L-homocysteine biosynthesis in Candidatus Termititenax persephonae

Class: Amino-acid biosynthesis. Proteins placed by automatic annotation (unreviewed entries).

Sub-pathway: L-homocysteine from S-adenosyl-L-homocysteine
Step 1 of 1: adenosylhomocysteinase (EC 3.13.2.1). Genes: ahcY (NO2_0080, A0A388TEH0)
  S-adenosyl-L-homocysteine + H2O = L-homocysteine + adenosine [RHEA:21708]
